# Valine, leucine and isoleucine biosynthesis - Clostridium isatidis
KEGG pathway cia00290
Organism: Clostridium isatidis (Prokaryotes > Bacteria > Clostridia > Clostridium)
Projected from a reference pathway through KEGG orthologs, so not all of it need apply to this organism.
Class: Metabolism > Amino acid metabolism

Valine/isoleucine biosynthesis, pyruvate => valine / 2-oxobutanoate => isoleucine (module M00019, complete in this genome)
(1) Pyruvate => (S)-2-Acetolactate. (S)-2-Acetolactate + CO2 <=> 2 Pyruvate (R00226, EC 2.2.1.6). Catalysed by acetolactate synthase I/II/III large subunit: BEN51_01520, BEN51_13310; acetolactate synthase I/III small subunit: BEN51_01490.
(2) (S)-2-Acetolactate <=> 3-Hydroxy-3-methyl-2-oxobutanoic acid (R05071, EC 1.1.1.86). Catalysed by ketol-acid reductoisomerase: BEN51_01525.
(3) 3-Hydroxy-3-methyl-2-oxobutanoic acid <=> (R)-2,3-Dihydroxy-3-methylbutanoate. (R)-2,3-Dihydroxy-3-methylbutanoate + NADP+ <=> 3-Hydroxy-3-methyl-2-oxobutanoic acid + NADPH + H+ (R04440, EC 1.1.1.86). Catalysed by ketol-acid reductoisomerase: BEN51_01525.
- Alternative to steps 2-3: (S)-2-Acetolactate => (R)-2,3-Dihydroxy-3-methylbutanoate. (R)-2,3-Dihydroxy-3-methylbutanoate + NADP+ <=> (S)-2-Acetolactate + NADPH + H+ (R04439, EC 1.1.1.86). Catalysed by ketol-acid reductoisomerase: BEN51_01525.
(4) (R)-2,3-Dihydroxy-3-methylbutanoate => 3-Methyl-2-oxobutanoic acid. (R)-2,3-Dihydroxy-3-methylbutanoate <=> 3-Methyl-2-oxobutanoic acid + H2O (R04441, EC 4.2.1.9). Catalysed by dihydroxy-acid dehydratase: BEN51_01515, BEN51_07130, BEN51_13175.
(5) 3-Methyl-2-oxobutanoic acid => L-Valine. L-Valine + 2-Oxoglutarate <=> 3-Methyl-2-oxobutanoic acid + L-Glutamate (R01214, EC 2.6.1.42). Catalysed by branched-chain amino acid aminotransferase: BEN51_06500, BEN51_12260.
(6) New starting compound: 2-Oxobutanoate => (S)-2-Aceto-2-hydroxybutanoate. Pyruvate + 2-Oxobutanoate <=> (S)-2-Aceto-2-hydroxybutanoate + CO2 (R08648, EC 2.2.1.6). Catalysed by acetolactate synthase I/II/III large subunit: BEN51_01520, BEN51_13310; acetolactate synthase I/III small subunit: BEN51_01490.
(7) (S)-2-Aceto-2-hydroxybutanoate <=> (R)-3-Hydroxy-3-methyl-2-oxopentanoate (R05069, EC 1.1.1.86). Catalysed by ketol-acid reductoisomerase: BEN51_01525.
(8) (R)-3-Hydroxy-3-methyl-2-oxopentanoate <=> (R)-2,3-Dihydroxy-3-methylpentanoate. (R)-2,3-Dihydroxy-3-methylpentanoate + NADP+ <=> (R)-3-Hydroxy-3-methyl-2-oxopentanoate + NADPH + H+ (R05068, EC 1.1.1.86). Catalysed by ketol-acid reductoisomerase: BEN51_01525.
(9) (R)-2,3-Dihydroxy-3-methylpentanoate => (S)-3-Methyl-2-oxopentanoic acid. (R)-2,3-Dihydroxy-3-methylpentanoate <=> (S)-3-Methyl-2-oxopentanoic acid + H2O (R05070, EC 4.2.1.9). Catalysed by dihydroxy-acid dehydratase: BEN51_01515, BEN51_07130, BEN51_13175.
(10) (S)-3-Methyl-2-oxopentanoic acid => L-Isoleucine. L-Isoleucine + 2-Oxoglutarate <=> (S)-3-Methyl-2-oxopentanoic acid + L-Glutamate (R02199, EC 2.6.1.42). Catalysed by branched-chain amino acid aminotransferase: BEN51_06500, BEN51_12260.

Leucine biosynthesis, 2-oxoisovalerate => 2-oxoisocaproate (module M00432, complete in this genome)
(1) 3-Methyl-2-oxobutanoic acid + Acetyl-CoA => alpha-Isopropylmalate. alpha-Isopropylmalate + CoA <=> Acetyl-CoA + 3-Methyl-2-oxobutanoic acid + H2O (R01213, EC 2.3.3.13). Catalysed by 2-isopropylmalate synthase: BEN51_01495, BEN51_10795.
(2) alpha-Isopropylmalate <=> (2R,3S)-3-Isopropylmalate. alpha-Isopropylmalate <=> 2-Isopropylmaleate + H2O (R03968, EC 4.2.1.33). Catalysed by 3-isopropylmalate/(R)-2-methylmalate dehydratase large subunit: BEN51_01500; 3-isopropylmalate/(R)-2-methylmalate dehydratase small subunit: BEN51_01505. Then: (2R,3S)-3-Isopropylmalate <=> 2-Isopropylmaleate + H2O (R04001, EC 4.2.1.33). Catalysed by 3-isopropylmalate/(R)-2-methylmalate dehydratase large subunit: BEN51_01500; 3-isopropylmalate/(R)-2-methylmalate dehydratase small subunit: BEN51_01505.
(3) (2R,3S)-3-Isopropylmalate => 4-Methyl-2-oxopentanoate. (2R,3S)-3-Isopropylmalate + NAD+ <=> (2S)-2-Isopropyl-3-oxosuccinate + NADH + H+ (R04426, EC 1.1.1.85). Catalysed by 3-isopropylmalate dehydrogenase: BEN51_01510. Then: 4-Methyl-2-oxopentanoate + CO2 <=> (2S)-2-Isopropyl-3-oxosuccinate (R01652). Non-enzymatic.

Isoleucine biosynthesis, pyruvate => 2-oxobutanoate (module M00535, partly present)
(1) Pyruvate => (R)-2-Methylmalate. Reaction R07399. No gene is listed for this step.
(2) (R)-2-Methylmalate => 2-Methylmaleate. (R)-2-Methylmalate <=> 2-Methylmaleate + H2O (R03896, EC 4.2.1.35). Catalysed by 3-isopropylmalate/(R)-2-methylmalate dehydratase large subunit: BEN51_01500; 3-isopropylmalate/(R)-2-methylmalate dehydratase small subunit: BEN51_01505.
(3) 2-Methylmaleate => D-erythro-3-Methylmalate. 2-Methylmaleate + H2O <=> D-erythro-3-Methylmalate (R03898, EC 4.2.1.35). Catalysed by 3-isopropylmalate/(R)-2-methylmalate dehydratase large subunit: BEN51_01500; 3-isopropylmalate/(R)-2-methylmalate dehydratase small subunit: BEN51_01505.
(4) D-erythro-3-Methylmalate => 2-Oxobutanoate. 2-Oxobutanoate + CO2 + NADH + H+ <=> D-erythro-3-Methylmalate + NAD+ (R00994, EC 1.1.1.85). Catalysed by 3-isopropylmalate dehydrogenase: BEN51_01510.

Further reactions
- L-Threonine => 2-Oxobutanoate. L-Threonine <=> 2-Oxobutanoate + Ammonia (R00996, EC 4.3.1.19). Catalysed by threonine dehydratase: BEN51_04255.
- L-Leucine <=> 4-Methyl-2-oxopentanoate. L-Leucine + 2-Oxoglutarate <=> 4-Methyl-2-oxopentanoate + L-Glutamate (R01090, EC 2.6.1.42). Catalysed by branched-chain amino acid aminotransferase: BEN51_06500, BEN51_12260.

Modules complete in this genome
- Valine/isoleucine biosynthesis, pyruvate => valine / 2-oxobutanoate => isoleucine (M00019)
- Isoleucine biosynthesis, threonine => 2-oxobutanoate => isoleucine (M00570)
- Leucine biosynthesis, 2-oxoisovalerate => 2-oxoisocaproate (M00432)
